AMP biosynthesis via de novo pathway in Paenisporosarcina antarctica

Class: Purine metabolism. Proteins placed by automatic annotation (unreviewed entries).

Sub-pathway: AMP from IMP
Step 1 of 2: adenylosuccinate synthase (EC 6.3.4.4). Genes: purA (E2636_17925, A0A4P7A1I7)
  IMP + L-aspartate + GTP = N(6)-(1,2-dicarboxyethyl)-AMP + GDP + phosphate + 2 H(+) [RHEA:15753]
Step 2 of 2: adenylosuccinate lyase (EC 4.3.2.2). Genes: purB (E2636_02570, A0A4P6ZUE7)
  N(6)-(1,2-dicarboxyethyl)-AMP = fumarate + AMP [RHEA:16853]
  (2S)-2-[5-amino-1-(5-phospho-beta-D-ribosyl)imidazole-4-carboxamido]succinate = 5-amino-1-(5-phospho-beta-D-ribosyl)imidazole-4-carboxamide + fumarate [RHEA:23920]
